Organism: Mesobacillus campisalis. Proteins placed by automatic annotation (unreviewed entries).

Sub-pathway: (S)-malate from isocitrate
Step 2 of 2: malate synthase (EC 2.3.3.9). Genes: glcB (WQ57_03290, A0A0M2SXH0)
  glyoxylate + acetyl-CoA + H2O = (S)-malate + CoA + H(+) [RHEA:18181]

Pathway: glyoxylate cycle (carbohydrate metabolism) in Mesobacillus campisalis.
